D-ribose degradation in Nitratireductor mangrovi

Class: Carbohydrate metabolism. Proteins placed by automatic annotation (unreviewed entries).

Sub-pathway: D-ribose 5-phosphate from beta-D-ribopyranose
Step 2 of 2: ribokinase (EC 2.7.1.15). Genes: rbsK (FQ775_18250, A0A5B8L2H0)
  D-ribose + ATP = D-ribose 5-phosphate + ADP + H(+) [RHEA:13697]
